FAD biosynthesis in Aliiroseovarius pelagivivens

Class: Cofactor biosynthesis. Proteins placed by automatic annotation (unreviewed entries).

Sub-pathway: FAD from FMN
Step 1 of 1: FAD synthase (EC 2.7.7.2); riboflavin kinase (EC 2.7.1.26). Genes: ribF (ALP8811_00293, A0A2R8AGZ1)
  FMN + ATP + H(+) = FAD + diphosphate [RHEA:17237]
  riboflavin + ATP = FMN + ADP + H(+) [RHEA:14357]
